Galactose metabolism in Thiopseudomonas denitrificans

Class: Carbohydrate metabolism. Proteins placed by automatic annotation (unreviewed entries).

Member: UDP-glucose 4-epimerase (EC 5.1.3.2). Genes: DFQ45_10729 (A0A4R6U338)
  UDP-alpha-D-glucose = UDP-alpha-D-galactose [RHEA:22168]
